A KEGG organism pathway
Organism: Clostridium estertheticum (Prokaryotes > Bacteria > Clostridia > Clostridium)
Derived from the reference map by orthology, which does not show that the pathway is active here.

[Genes]
* A7L45_21300: transcription-repair coupling factor [K03723; EC 5.6.2.4]
* A7L45_19955: excinuclease ABC subunit A [K03701]
* A7L45_19960: excinuclease ABC subunit B [K03702]
* A7L45_19935: excinuclease ABC subunit C [K03703]
* A7L45_04845: ATP-dependent DNA helicase [K03657; EC 5.6.2.4]
* A7L45_08435: hypothetical protein [K03657; EC 5.6.2.4]
* A7L45_15775: ATP-dependent DNA helicase [K03657; EC 5.6.2.4]
* A7L45_19465: ATP-dependent DNA helicase PcrA [K03657; EC 5.6.2.4]
* A7L45_19850: ATP-dependent DNA helicase [K03657; EC 5.6.2.4]
* A7L45_15340: DNA polymerase I [K02335; EC 2.7.7.7]
* A7L45_19460: DNA ligase (NAD(+)) LigA [K01972; EC 6.5.1.2]
* A7L45_17405: ATP-dependent helicase [K10844; EC 5.6.2.3]

The pathway described above: Nucleotide excision repair - Clostridium estertheticum
KEGG pathway ceu03420
Class: Genetic Information Processing > Replication and repair
